Nucleotide metabolism > deoxynucleotides > salvage pathway > nucleoside diphosphate kinase
Hordeum vulgare, MapMan bin assignment (PLAZA 5.0)

Identifier: 6.3.2.4
Parent bin: Nucleotide metabolism > deoxynucleotides > salvage pathway

Genes assigned to this bin (4):
Horvu_MOREX_1H01G618700, Horvu_MOREX_4H01G114600, Horvu_MOREX_5H01G151000, Horvu_MOREX_1H01G351000
